Organism: Zea mays
Source: MapMan bin assignment (MapMan store resource 537)

Genes assigned to this bin (2):
- LOC541869 (40S ribosomal protein S10, mitochondrial-like)
- LOC100282480 (Ribosomal protein S10p/S20e-like)

MapMan bin: Protein biosynthesis > organelle machinery > mitochondrial ribosome biogenesis > small ribosomal subunit proteome > component uS10m
Identifier: 17.6.1.3.9
Parent bin: Protein biosynthesis > organelle machinery > mitochondrial ribosome biogenesis > small ribosomal subunit proteome
